Methionine biosynthesis in Candidatus Roizmanbacteria bacterium

Genome GCA_016700135.1 (Other_Bacteria); 2 of 10 orthologous groups present.

- MetC, Cystathionine gamma-synthase (COG0626; EC 2.5.1.48): IPM65_03800 (QQS44690.1, 394 aa)
  O-succinyl-L-homoserine + L-cysteine = L,L-cystathionine + succinate + H(+)
- MetK, S-adenosylmethionine synthetase (COG0192; EC 2.5.1.6): IPM65_01860 (QQS44325.1, 428 aa)
  L-methionine + ATP + H2O = S-adenosyl-L-methionine + phosphate + diphosphate
Not found in this genome: ThrA (COG0460), MetA (COG1897), MET2 (COG2021), MET17 (COG2873), MetE (COG0620), MetH1 (COG0646), MetH2 (COG1410), MetK2 (COG1812)
